A KEGG organism pathway
Organism: Alistipes ihumii (Prokaryotes > Bacteria > Bacteroidota > Alistipes)
The steps and any description are KEGG's general ones. This genome's genes are matched to them by orthology.

[Interactions and regulation (reference wiring, genes placed by orthology)]
  Key: -> activation, -| inhibition, => induced expression, =| repressed expression, --- binding, -+- dissociation, ..> indirect effect, -/- lost interaction, ... state change.
  beta-Lactam antibiotics -| NQ491_06770 [mrcA]; mrdA; the complex of NQ491_03285 [acrB]/NQ491_03905 [acrB]/NQ491_09190 [acrB] + NQ491_01290 [acrA] group (NQ491_01290 [acrA], NQ491_03290 [acrA], NQ491_03910 [acrA], NQ491_09195 [acrA]) + NQ491_01330 [tolC] group (NQ491_01330 [tolC], NQ491_01730 [tolC], NQ491_01915 [tolC], NQ491_03280 [tolC], NQ491_05140 [tolC], NQ491_07060 [tolC], NQ491_07250 [tolC], NQ491_11170 [tolC], NQ491_01280 [oprM], NQ491_03900 [oprM], NQ491_09185 [oprM])
  beta-Lactam antibiotics -> NQ491_05815 [blaR1]
  NQ491_05815 [blaR1] -| NQ491_05820 [blaI]/NQ491_11110 [blaI]

[Genes]
  NQ491_05815: M56 family metallopeptidase [K02172]
  NQ491_05820: BlaI/MecI/CopY family transcriptional regulator [K02171]
  NQ491_11110: BlaI/MecI/CopY family transcriptional regulator [K02171]
  NQ491_01290: efflux RND transporter periplasmic adaptor subunit [K03585]
  NQ491_03290: efflux RND transporter periplasmic adaptor subunit [K03585]
  NQ491_03910: efflux RND transporter periplasmic adaptor subunit [K03585]
  NQ491_09195: efflux RND transporter periplasmic adaptor subunit [K03585]
  NQ491_03285: efflux RND transporter permease subunit [K18138]
  NQ491_03905: efflux RND transporter permease subunit [K18138]
  NQ491_09190: multidrug efflux RND transporter permease subunit [K18138]
  NQ491_01280: efflux transporter outer membrane subunit [K18139]
  NQ491_03900: TolC family protein [K18139]
  NQ491_09185: efflux transporter outer membrane subunit [K18139]
  NQ491_01330: TolC family protein [K12340]
  NQ491_01730: TolC family protein [K12340]
  NQ491_01915: TolC family protein [K12340]
  NQ491_03280: TolC family protein [K12340]
  NQ491_05140: TolC family protein [K12340]
  NQ491_07060: TolC family protein [K12340]
  NQ491_07250: TolC family protein [K12340]
  NQ491_11170: TolC family protein [K12340]
  NQ491_06770: transglycosylase domain-containing protein [K05366; EC 2.4.99.28, 3.4.16.4]
  mrdA (NQ491_05120): penicillin-binding protein 2 [K05515; EC 3.4.16.4]

Name of this pathway: beta-Lactam resistance - Alistipes ihumii
KEGG pathway aiu01501
Class: Human Diseases > Drug resistance: antimicrobial
